A KEGG organism pathway
Organism: Pannonibacter phragmitetus (Prokaryotes > Bacteria > Alphaproteobacteria > Pannonibacter)
The steps and any description are KEGG's general ones. This genome's genes are matched to them by orthology.

[Reaction sequence 1 (genes listed for only part of it)]
1. Pyruvate => (R)-2-Methylmalate. Reaction R07399. No gene is listed for this step.
2. (R)-2-Methylmalate <=> 2-Methylmaleate. (R)-2-Methylmalate <=> 2-Methylmaleate + H2O (R03896, EC 4.2.1.35). Catalysed by 3-isopropylmalate/(R)-2-methylmalate dehydratase large subunit: APZ00_06610; 3-isopropylmalate/(R)-2-methylmalate dehydratase small subunit: APZ00_06995.
3. 2-Methylmaleate <=> D-erythro-3-Methylmalate. 2-Methylmaleate + H2O <=> D-erythro-3-Methylmalate (R03898, EC 4.2.1.35). Catalysed by 3-isopropylmalate/(R)-2-methylmalate dehydratase large subunit: APZ00_06610; 3-isopropylmalate/(R)-2-methylmalate dehydratase small subunit: APZ00_06995.
4. D-erythro-3-Methylmalate <=> 2-Oxobutanoate. 2-Oxobutanoate + CO2 + NADH + H+ <=> D-erythro-3-Methylmalate + NAD+ (R00994, EC 1.1.1.85). Catalysed by 3-isopropylmalate dehydrogenase: APZ00_00475, APZ00_07915.

[Further reactions]
- Pyruvate => (S)-2-Acetolactate. (S)-2-Acetolactate + CO2 <=> 2 Pyruvate (R00226, EC 2.2.1.6). Catalysed by acetolactate synthase I/II/III large subunit: APZ00_02010, APZ00_11970, APZ00_14650; acetolactate synthase I/III small subunit: APZ00_14645.
- Propanoyl-CoA + Glyoxylate <=> L-erythro-3-Methylmalyl-CoA (R00934, EC 4.1.3.24). Catalysed by malyl-CoA/(S)-citramalyl-CoA lyase: APZ00_18415.
- L-erythro-3-Methylmalyl-CoA <=> 2-Methylfumaryl-CoA. L-erythro-3-Methylmalyl-CoA <=> 2-Methylfumaryl-CoA + H2O (R05076, EC 4.2.1.148). Catalysed by 2-methylfumaryl-CoA hydratase: APZ00_07775.
- Itaconate <=> Itaconyl-CoA. ATP + Itaconate + CoA <=> ADP + Orthophosphate + Itaconyl-CoA (R02404, EC 6.2.1.5). Catalysed by succinyl-CoA synthetase alpha subunit: APZ00_05495; succinyl-CoA synthetase beta subunit: sucC (APZ00_05490).
- (3S)-Citramalyl-CoA <=> Pyruvate. (3S)-Citramalyl-CoA <=> Acetyl-CoA + Pyruvate (R00237, EC 4.1.3.25). Catalysed by malyl-CoA/(S)-citramalyl-CoA lyase: APZ00_18415.

This pathway is C5-Branched dibasic acid metabolism - Pannonibacter phragmitetus.
KEGG pathway pphr00660
Class: Metabolism > Carbohydrate metabolism
